Organism: Triticum urartu
Source: WheataCyc enzyme list, placed on PMN pathways by enzyme name (computationally predicted pathway/genome database)

Steps:
1. L-phenylalanine => trans-cinnamate + ammonium (EC 4.3.1.25, 4.3.1.24)
   enzyme: phenylalanine ammonia-lyase, encoded by TuG1812G0200000010.01, TuG1812G0200000011.01, TuG1812G0300000224.01, TuG1812G0300000312.01, TuG1812G0600002659.01, TuG1812G0600002660.01, TuG1812G0100000551.01, TuG1812G0100000552.01, TuG1812G0100000553.01, TuG1812G0200004302.01, TuG1812G0200004303.01, TuG1812G0200004304.01, TuG1812G0200004305.01
2. H+ + trans-cinnamate + dioxygen + NADPH => H2O + NADP+ + 4-coumarate (EC 1.14.13.11)
   enzyme: cinnamate 4-hydroxylase, encoded by TuG1812G0700004357.01, TuG1812G0300001552.01, TuG1812G0300003827.01, TuG1812G0500005420.01

Genes (17): TuG1812G0200000010.01, TuG1812G0200000011.01, TuG1812G0300000224.01, TuG1812G0300000312.01, TuG1812G0600002659.01, TuG1812G0600002660.01, TuG1812G0100000551.01, TuG1812G0100000552.01, TuG1812G0100000553.01, TuG1812G0200004302.01, TuG1812G0200004303.01, TuG1812G0200004304.01, TuG1812G0200004305.01, TuG1812G0700004357.01, TuG1812G0300001552.01, TuG1812G0300003827.01, TuG1812G0500005420.01

Pathway name: phenylpropanoid biosynthesis, initial reactions

Identifier: PWY1F-467
Pathway class: Cinnamate Biosynthesis
Part of: superpathway of scopolin and esculin biosynthesis
Linked pathways: 4-coumarate -> free phenylpropanoid acid biosynthesis -> phenylpropanoid biosynthesis -> flavonoid biosynthesis
Evidence in the reference record: experimental
References: PMID 15276452, 9449848, 9235908

Summary (from the reference record of this pathway):
The enzyme catalyzing the reaction from phenylalanin to trans-cinnamate, i.e. phenylalanine ammonia-lyase (PAL) has been characterized in Arabidopsis thaliana [PMID 15276452]. The next step is catalyzed by a cytochrome P450 dependent monooxygenase, i.e. cinnamate-4-hydroxylase that has been found together with its corresponding reductase in Arabidopsis. Its molecular function has been confirmed as recombinant proteins in yeast [PMID 9449848] [PMID 9235908]. Coumarate is a branching compound that gives rise to a variety of secondary compounds such as flavonoids, stilbenes and lignin.
